glutathione-peroxide redox reactions

Organism: Coccomyxa subellipsoidea C-169
Source: CsubellipsoideaCyc 1.0 (computationally predicted pathway/genome database)

Reactions in order:
1. 2 glutathione + hydrogen peroxide => glutathione disulfide + 2 H2O (EC 1.11.1.9; GLUTATHIONE-PEROXIDASE-RXN)
   enzyme: glutathione peroxidase, encoded by 30410, 35922; evidence: computational
   follows step 3
2. 2 glutathione + a hydroperoxy-fatty-acyl-[lipid] => glutathione disulfide + a hydroxy-fatty-acyl-[lipid] + H2O (EC 1.11.1.12; 1.11.1.12-RXN)
   enzyme: glutathione peroxidase, encoded by 11629; evidence: computational
   follows step 3
3. glutathione disulfide + NADPH + H+ => 2 glutathione + NADP+ (EC 1.8.1.7; GLUTATHIONE-REDUCT-NADPH-RXN)
   enzyme: glutathione reductase, encoded by 31694, 26911, 23349, 53663; evidence: computational
   follows step 1

Genes (7): 30410, 35922, 11629, 31694, 26911, 23349, 53663

Identifier: PWY-4081
Pathway class: Reductant Biosynthesis
Evidence: computational

Summary:
Supporting evidence for this pathway in Coccomyxa subellipsoidea C-169: This pathway is on the list of Common Viridiplantae Pathways, which includes pathways that are thought to be present in all or most Viridiplantae species including algae. 

Summary from MetaCyc:

General Background

Thiols such as glutathione play several major roles in the cell, including maintainance of the redox balance, fighting reactive oxygen and nitrogen species, and the detoxification of many other toxins and stress-inducing factors (see glutathione-mediated detoxification I). In most organisms the major thiol is the tripeptide glutathione (γ-Glu-Cys-Gly, known as GSH), whose intracellular concentration ranges from 0.5-10 mM (see γ-glutamyl cycle). 

Most of the glutathione pool is kept in its reduced form. For example, in Escherichia coli, the ratio of reduced to oxidized glutathione is 200:1 [PMID 11544348]. The functionality of GSH largely depends on its being in a reduced form.

About This Pathway

One of the main roles of glutathione in the cell is the reduction of other molecules, such as peroxides or protein-disulfide groups. In this pathway the process is represnted by EC 1.11.1.12:

2 glutathione + a hydroperoxy-fatty-acyl-[lipid] => glutathione disulfide + a hydroxy-fatty-acyl-[lipid] + H2O

and by EC 1.11.1.9:

2 glutathione + hydrogen peroxide => glutathione disulfide + 2 H2O

In the process two molecules of GSH are condensed into a single molecule of the oxidized form, glutathione disulfide. In eukaryotes this oxidation reaction is often catalyzed by enzymes belonging to the glutathione peroxidase family. It was believed that glutathione-dependent peroxidases are not present in prokaryotic organisms, but recently some glutathione-dependent peroxidases have been discovered in bacteria [PMID 12606554].

The glutathione disulfide is reduced back to GSH by the action of EC 1.8.1.7

Another redox cycle involving glutathione is described in glutathione-glutaredoxin redox reactions.
